A KEGG organism pathway
Organism: Lentilactobacillus buchneri subsp. silagei CD034 (Prokaryotes > Bacteria > Bacilli > Lentilactobacillus)
Derived from the reference map by orthology, which does not show that the pathway is active here.

[Genes]
ndh (LBUCD034_1677): NADH dehydrogenase [K03885; EC 1.6.5.9]
cydA (LBUCD034_1676): cytochrome bd-I oxidase subunit I [K00425; EC 7.1.1.7]
cydB (LBUCD034_1675): cytochrome bd-I oxidase subunit II [K00426; EC 7.1.1.7]
atpA (LBUCD034_0996): F-type H+-transporting ATPase subunit alpha [K02111; EC 7.1.2.2, 7.2.2.1]
atpD (LBUCD034_0998): F-type H+-transporting ATPase subunit beta [K02112; EC 7.1.2.2, 7.2.2.1]
atpG (LBUCD034_0997): F-type H+-transporting ATPase subunit gamma [K02115]
atpH (LBUCD034_0995): F-type H+-transporting ATPase subunit delta [K02113]
atpC (LBUCD034_0999): F-type H+-transporting ATPase subunit epsilon [K02114]
atpB (LBUCD034_0992): F-type H+-transporting ATPase subunit A [K02108]
atpF (LBUCD034_0994): F-type H+-transporting ATPase subunit B [K02109]
atpE (LBUCD034_0993): F-type H+-transporting ATPase subunit C [K02110]
ppa (LBUCD034_1238): putative manganese-dependent inorganic pyrophosphatase [K15986; EC 3.6.1.1]
ppk (LBUCD034_0359): Polyphosphate kinase [K00937; EC 2.7.4.1]

Name of this pathway: Oxidative phosphorylation - Lentilactobacillus buchneri subsp. silagei CD034
KEGG pathway lbn00190
Class: Metabolism > Energy metabolism

[Modules complete in this genome]
F-type ATPase, prokaryotes and chloroplasts (M00157)
